# Solute transport > carrier-mediated transport > MFS superfamily > phosphate transporter (PHT4)

Organism: Setaria italica
Source: MapMan bin assignment (PLAZA 5.0)

Genes assigned to this bin (8):
- Seita.2G304200
- Seita.3G222400
- Seita.9G169900
- Seita.5G384300
- Seita.2G136100
- Seita.5G039100
- Seita.5G197100
- Seita.1G127900

Identifier: 24.2.2.7
Parent bin: Solute transport > carrier-mediated transport > MFS superfamily
